Redox homeostasis > thiol-based redox regulation > thioredoxin reductase activities > ferredoxin-dependent thioredoxin reductase (FTR) complex
Coffea canephora, MapMan bin assignment (PLAZA 5.0)

Identifier: 10.4.1.2
Parent bin: Redox homeostasis > thiol-based redox regulation > thioredoxin reductase activities
Child terms with annotated genes: Redox homeostasis > thiol-based redox regulation > thioredoxin reductase activities > ferredoxin-dependent thioredoxin reductase (FTR) complex > subunit alpha (1); Redox homeostasis > thiol-based redox regulation > thioredoxin reductase activities > ferredoxin-dependent thioredoxin reductase (FTR) complex > subunit beta (1)

Redox homeostasis > thiol-based redox regulation > thioredoxin reductase activities > ferredoxin-dependent thioredoxin reductase (FTR) complex > subunit alpha (1):
- Cc02_g28180

Redox homeostasis > thiol-based redox regulation > thioredoxin reductase activities > ferredoxin-dependent thioredoxin reductase (FTR) complex > subunit beta (1):
Cc07_g02630
